Organism: Bradyrhizobium amphicarpaeae. Proteins placed by automatic annotation (unreviewed entries).

Sub-pathway: dUMP from dCTP (dUTP route)
Step 2 of 2: dUTP diphosphatase (EC 3.6.1.23). Genes: dut (CIT40_31635, A0A2U8Q4A9)
  dUTP + H2O = dUMP + diphosphate + H(+) [RHEA:10248]

Pathway: dUMP biosynthesis (pyrimidine metabolism) in Bradyrhizobium amphicarpaeae.
